Carbon fixation in photosynthetic organisms - Levilactobacillus zymae
KEGG pathway lzy00710
Organism: Levilactobacillus zymae (Prokaryotes > Bacteria > Bacilli > Levilactobacillus)
Derived from the reference map by orthology, which does not show that the pathway is active here.
Class: Metabolism > Energy metabolism

Reductive pentose phosphate cycle (Calvin cycle) (module M00165, partly present)
Step 1: CO2 + D-Ribulose 1,5-bisphosphate => 3-Phospho-D-glycerate. Reaction R00024. No gene is listed for this step.
Step 2: 3-Phospho-D-glycerate => 3-Phospho-D-glyceroyl phosphate. ATP + 3-Phospho-D-glycerate <=> ADP + 3-Phospho-D-glyceroyl phosphate (R01512, EC 2.7.2.3). Catalysed by phosphoglycerate kinase: LZ3411_0711.
Step 3: 3-Phospho-D-glyceroyl phosphate => D-Glyceraldehyde 3-phosphate. D-Glyceraldehyde 3-phosphate + Orthophosphate + NAD+ <=> 3-Phospho-D-glyceroyl phosphate + NADH + H+ (R01061, EC 1.2.1.12). Catalysed by glyceraldehyde 3-phosphate dehydrogenase (phosphorylating): LZ3411_0710.
Step 4: D-Glyceraldehyde 3-phosphate <=> Glycerone phosphate (R01015, EC 5.3.1.1). Catalysed by triosephosphate isomerase (TIM): LZ3411_0712.
Step 5: D-Glyceraldehyde 3-phosphate + Glycerone phosphate => D-Fructose 1,6-bisphosphate. Reaction R01068. No gene is listed for this step.
Step 6: D-Fructose 1,6-bisphosphate => D-Fructose 6-phosphate. Reaction R00762. No gene is listed for this step.
Step 7: D-Fructose 6-phosphate + D-Glyceraldehyde 3-phosphate <=> D-Erythrose 4-phosphate + D-Xylulose 5-phosphate (R01067, EC 2.2.1.1). Catalysed by transketolase: LZ3411_0835, LZ3411_0993.
Step 8: D-Erythrose 4-phosphate + Glycerone phosphate => Sedoheptulose 1,7-bisphosphate. Reaction R01829. No gene is listed for this step.
Step 9: From the product of step 7: D-Erythrose 4-phosphate + D-Fructose 6-phosphate => Sedoheptulose 7-phosphate + D-Glyceraldehyde 3-phosphate. Sedoheptulose 7-phosphate + D-Glyceraldehyde 3-phosphate <=> D-Erythrose 4-phosphate + D-Fructose 6-phosphate (R08575, EC 2.2.1.2). Catalysed by transaldolase: LZ3411_1155.
Step 10: From the product of step 8: Sedoheptulose 1,7-bisphosphate => Sedoheptulose 7-phosphate. Reaction R01845. No gene is listed for this step.
Step 11: Sedoheptulose 7-phosphate + D-Glyceraldehyde 3-phosphate <=> D-Ribose 5-phosphate + D-Xylulose 5-phosphate (R01641, EC 2.2.1.1). Catalysed by transketolase: LZ3411_0835, LZ3411_0993.
Step 12: D-Ribose 5-phosphate <=> D-Ribulose 5-phosphate (R01056, EC 5.3.1.6). Catalysed by ribose 5-phosphate isomerase A: LZ3411_0599.
Step 13: From the product of step 11: D-Xylulose 5-phosphate => D-Ribulose 5-phosphate. D-Ribulose 5-phosphate <=> D-Xylulose 5-phosphate (R01529, EC 5.1.3.1). Catalysed by ribulose-phosphate 3-epimerase: LZ3411_1400.
Step 14: D-Ribulose 5-phosphate => D-Ribulose 1,5-bisphosphate. Reaction R01523. No gene is listed for this step.
